D-Amino acid metabolism - Vibrio sp. EJY3
KEGG pathway vej00470
Organism: Vibrio sp. EJY3 (Prokaryotes > Bacteria > other Gammaproteobacteria > Vibrio)
Projected from a reference pathway through KEGG orthologs, so not all of it need apply to this organism.
Class: Metabolism > Metabolism of other amino acids

[Reactions]
- D-Ornithine <=> 5-Amino-2-oxopentanoic acid. D-Ornithine + 2-Oxo acid <=> 5-Amino-2-oxopentanoic acid + D-Amino acid (R02459, EC 2.6.1.21). Catalysed by D-alanine transaminase: VEJY3_22341.
- D-Arginine <=> 5-Guanidino-2-oxopentanoate. D-Arginine + 2-Oxo acid <=> 5-Guanidino-2-oxopentanoate + D-Amino acid (R02924, EC 2.6.1.21). Catalysed by D-alanine transaminase: VEJY3_22341.
- L-Arginine <=> D-Arginine (R00567, EC 5.1.1.10). Catalysed by amino-acid racemase: VEJY3_08390.
- L-Alanine <=> D-Alanine (R00401, EC 5.1.1.1). Catalysed by alanine racemase: alr (VEJY3_13990), VEJY3_22326.
- D-Alanine <=> Pyruvate. D-Alanine + 2-Oxoglutarate <=> Pyruvate + D-Glutamate (R01148, EC 2.6.1.21). Catalysed by D-alanine transaminase: VEJY3_22341.
- D-Alanine => D-Alanyl-D-alanine. ATP + 2 D-Alanine <=> ADP + Orthophosphate + D-Alanyl-D-alanine (R01150, EC 6.3.2.4). Catalysed by D-alanine-D-alanine ligase: ddl (VEJY3_19846).
- D-Alanine <=> Pyruvate. D-Amino acid + Pyruvate <=> 2-Oxo acid + D-Alanine (R01344, EC 2.6.1.21). Catalysed by D-alanine transaminase: VEJY3_22341.
- L-Glutamine <=> D-Glutamine (R00579, EC 5.1.1.10). Catalysed by amino-acid racemase: VEJY3_08390.
- D-Glutamine => D-Glutamate. D-Glutamine + H2O <=> D-Glutamate + Ammonia (R01579, EC 3.5.1.2). Catalysed by glutaminase: VEJY3_13495.
- D-Glutamate => UDP-N-acetylmuramoyl-L-alanyl-D-glutamate. ATP + UDP-N-acetylmuramoyl-L-alanine + D-Glutamate <=> ADP + Orthophosphate + UDP-N-acetylmuramoyl-L-alanyl-D-glutamate (R02783, EC 6.3.2.9). Catalysed by UDP-N-acetylmuramoylalanine--D-glutamate ligase: murD (VEJY3_02070).
- D-Glutamate => N-Acetyl-D-glutamate. D-Glutamate + Acetyl-CoA <=> N-Acetyl-D-glutamate + CoA (R13096, EC 2.3.1.-). Catalysed by D-glutamate N-acetyltransferase: VEJY3_18486, VEJY3_22331.
- N-Acetyl-D-glutamate <=> N-Acetyl-L-glutamate (R13097, EC 5.1.1.25). Catalysed by L-Ala-D/L-Glu epimerase / N-acetyl-D-glutamate racemase: VEJY3_18491, VEJY3_22336.
- L-Glutamate <=> D-Glutamate (R00260, EC 5.1.1.3). Catalysed by glutamate racemase: VEJY3_14840.
- L-Serine <=> D-Serine (R00589, EC 5.1.1.10). Catalysed by amino-acid racemase: VEJY3_08390.
- D-Serine <=> Pyruvate. D-Serine <=> Pyruvate + Ammonia (R00221, EC 4.3.1.18). Catalysed by D-serine dehydratase: VEJY3_06025.
- L-Ornithine <=> D-Ornithine (R00672, EC 5.1.1.10). Catalysed by amino-acid racemase: VEJY3_08390.
- D-Phenylalanine => Phenylpyruvate. D-Phenylalanine + H2O + Quinone <=> Phenylpyruvate + Ammonia + Hydroquinone (R01374, EC 1.4.5.1). Catalysed by D-amino-acid dehydrogenase: VEJY3_02860.
- D-Phenylalanine <=> Phenylpyruvate. D-Phenylalanine + 2-Oxoglutarate <=> Phenylpyruvate + D-Glutamate (R01582, EC 2.6.1.21). Catalysed by D-alanine transaminase: VEJY3_22341.
- L-Cysteine <=> D-Cysteine (R00903, EC 5.1.1.10). Catalysed by amino-acid racemase: VEJY3_08390.
- LL-2,6-Diaminoheptanedioate <=> meso-2,6-Diaminoheptanedioate (R02735, EC 5.1.1.7). Catalysed by diaminopimelate epimerase: dapF (VEJY3_15050).
- meso-2,6-Diaminoheptanedioate => L-Lysine. meso-2,6-Diaminoheptanedioate <=> L-Lysine + CO2 (R00451, EC 4.1.1.20). Catalysed by diaminopimelate decarboxylase: VEJY3_15055.
- L-Lysine <=> D-Lysine (R00460, EC 5.1.1.10). Catalysed by amino-acid racemase: VEJY3_08390.
- D-Lysine => 6-Amino-2-oxohexanoate. D-Lysine + 2-Oxo acid <=> 6-Amino-2-oxohexanoate + D-Amino acid (R02851, EC 2.6.1.21). Catalysed by D-alanine transaminase: VEJY3_22341.
